Tetrahydrofolate biosynthesis in Planococcus versutus

Class: Cofactor biosynthesis. Proteins placed by automatic annotation (unreviewed entries).

Sub-pathway: 2-amino-4-hydroxy-6-hydroxymethyl-7,8-dihydropteridine diphosphate from 7,8-dihydroneopterin triphosphate
Step 3 of 4: dihydroneopterin aldolase (EC 4.1.2.25). Genes: I858_007490 (A0A1B1S0Z7)
  7,8-dihydroneopterin = 6-hydroxymethyl-7,8-dihydropterin + glycolaldehyde [RHEA:10540]
Step 4 of 4: 2-amino-4-hydroxy-6-hydroxymethyldihydropteridine diphosphokinase (EC 2.7.6.3). Genes: I858_007485 (A0A1B1S0X7)
  6-hydroxymethyl-7,8-dihydropterin + ATP = (7,8-dihydropterin-6-yl)methyl diphosphate + AMP + H(+) [RHEA:11412]

Sub-pathway: 7,8-dihydrofolate from 2-amino-4-hydroxy-6-hydroxymethyl-7,8-dihydropteridine diphosphate and 4-aminobenzoate
Step 1 of 2: dihydropteroate synthase (EC 2.5.1.15). Genes: I858_007495 (A0A1B1S0Z4)
  (7,8-dihydropterin-6-yl)methyl diphosphate + 4-aminobenzoate = 7,8-dihydropteroate + diphosphate [RHEA:19949]

Sub-pathway: 5,6,7,8-tetrahydrofolate from 7,8-dihydrofolate
Step 1 of 1: dihydrofolate reductase (EC 1.5.1.3). Genes: I858_014615 (A0A1B1S4V0)
  (6S)-5,6,7,8-tetrahydrofolate + NADP(+) = 7,8-dihydrofolate + NADPH + H(+) [RHEA:15009]
